A KEGG organism pathway
Organism: Rousettus aegyptiacus (Egyptian rousette) (Eukaryotes > Animals > Mammals > Chiroptera)
Derived from the reference map by orthology, which does not show that the pathway is active here.

Interactions and regulation (reference wiring, genes placed by orthology)
  Key: -> activation, -| inhibition, => induced expression, =| repressed expression, --- binding, -+- dissociation, ..> indirect effect, -/- lost interaction, ... state change.
  TNF -> TNFRSF1A
  TNFRSF1A -> TRADD
  TNFRSF1A -+- BAG4
  TRAF2/TRAF5 -> MAP3K7; MAP3K14; BIRC2/107504640 [BIRC2_3]
  BIRC2/107504640 [BIRC2_3] ubiquitinates RIPK1
  RIPK1 -> IKBKG
  MAP3K7 phosphorylates MAP2K4/MAP2K7, MAP2K3/MAP2K6 and IKBKB
  MAP2K3/MAP2K6 phosphorylates MAPK14 group (MAPK14, MAPK13, MAPK12, MAPK11)
  MAPK14 group -> CEBPB
  MAPK14 group ..> RPS6KA5/RPS6KA4
  RPS6KA5/RPS6KA4 -> CREB1 group (CREB1, CREB3L4, CREB3, CREB3L1, CREB3L3, CREB3L2, ATF2, ATF4, CREB5, ATF6B)
  MAP2K4/MAP2K7 phosphorylates MAPK9/MAPK8/MAPK10
  MAPK9/MAPK8/MAPK10 ..> JUN/FOS
  MAPK9/MAPK8/MAPK10 -> ITCH (phosphorylation)
  ITCH -| CFLAR
  CFLAR -| CASP8/CASP10
  CASP8/CASP10 -> CASP7; CASP3
  IKBKB phosphorylates NFKBIA
  NFKBIA -+- RELA/NFKB1
  RELA/NFKB1 => CFLAR
  MAP3K14 phosphorylates CHUK
  MAP3K5 -> MAP2K4/MAP2K7
  MAP3K8 -> MAP2K4/MAP2K7
  MAP3K8 phosphorylates MAP2K1
  MAP2K1 phosphorylates MAPK3/MAPK1
  MAPK3/MAPK1 ..> RPS6KA5/RPS6KA4
  ADAM17 --- RHBDF1/RHBDF2
  RHBDF1/RHBDF2 --- FRMD8
  RIPK1 --- RIPK3
  RIPK3 phosphorylates MLKL
  MLKL -> PGAM5
  RIPK1 -> FADD (phosphorylation)
  FADD -> CASP8/CASP10
  PGAM5 -> DNM1L/107498426 [DNM1L] (dephosphorylation)
  TNF/LTA -> TNFRSF1B
  TNFRSF1B -> TRAF2; DAB2IP
  TNFRSF1B -> IRF1 (indirect effect)
  TRAF2 -> PIK3CD group (PIK3CD, PIK3CA, PIK3CB, PIK3R2, PIK3R1, 107517899 [PIK3R1_2_3]); MAP3K14; BIRC2/107504640 [BIRC2_3]
  MAP3K14 phosphorylates IKBKG/IKBKB/CHUK
  IKBKG/IKBKB/CHUK phosphorylates NFKBIA
  PIK3CD group ..> AKT3/AKT2/AKT1 (phosphorylation)
  BIRC2/107504640 [BIRC2_3] -> RIPK1
  RIPK1 -> MAP2K3
  MAP2K3 phosphorylates MAPK14 group
  DAB2IP ..> MAPK9/MAPK8/MAPK10
  MAPK9/MAPK8/MAPK10 phosphorylates JUN
  IRF1 => IFNB1

Genes
  TNF (107498497): tumor necrosis factor [K03156]
  TNFRSF1A (107519788): tumor necrosis factor receptor superfamily member 1A isoform X1 [K03158]
  BAG4 (107515963): BAG family molecular chaperone regulator 4 isoform X1 [K09558]
  ADAM17 (107498263): disintegrin and metalloproteinase domain-containing protein 17 [K06059; EC 3.4.24.86]
  RHBDF1 (107506145): inactive rhomboid protein 1 isoform X1 [K27588]
  RHBDF2 (107510037): inactive rhomboid protein 2 isoform X1 [K27588]
  FRMD8 (107497483): FERM domain-containing protein 8 [K23972]
  TRADD (107520081): tumor necrosis factor receptor type 1-associated DEATH domain protein isoform X2 [K03171]
  TRAF2 (107503081): TNF receptor-associated factor 2 isoform X3 [K03173; EC 2.3.2.27]
  TRAF5 (107521637): LOW QUALITY PROTEIN: TNF receptor-associated factor 5 [K09849]
  RIPK1 (107521720): receptor-interacting serine/threonine-protein kinase 1 [K02861; EC 2.7.11.1]
  107504640: baculoviral IAP repeat-containing protein 2/3 [K16060]
  BIRC2 (107504641): baculoviral IAP repeat-containing protein 2 [K16060]
  MAP3K7 (107508648): mitogen-activated protein kinase kinase kinase 7 isoform X1 [K04427; EC 2.7.11.25]
  TAB1 (107500809): TGF-beta-activated kinase 1 and MAP3K7-binding protein 1 [K04403]
  TAB2 (107518453): TGF-beta-activated kinase 1 and MAP3K7-binding protein 2 isoform X1 [K04404]
  TAB3 (107503638): LOW QUALITY PROTEIN: TGF-beta-activated kinase 1 and MAP3K7-binding protein 3 [K12793]
  MAP2K4 (107517401): dual specificity mitogen-activated protein kinase kinase 4 isoform X1 [K04430; EC 2.7.12.2]
  MAP2K7 (107519926): dual specificity mitogen-activated protein kinase kinase 7 isoform X1 [K04431; EC 2.7.12.2]
  MAPK9 (107512328): mitogen-activated protein kinase 9 isoform X1 [K04440; EC 2.7.11.24]
  MAPK8 (107509910): mitogen-activated protein kinase 8 isoform X1 [K04440; EC 2.7.11.24]
  MAPK10 (107515392): mitogen-activated protein kinase 10 isoform X1 [K04440; EC 2.7.11.24]
  JUN (107518352): transcription factor AP-1 [K04448]
  FOS (107498912): proto-oncogene c-Fos [K04379]
  ITCH (107519483): E3 ubiquitin-protein ligase Itchy homolog [K05632; EC 2.3.2.26]
  CFLAR (107503157): CASP8 and FADD-like apoptosis regulator isoform X1 [K04724]
  MAP2K3 (107506757): dual specificity mitogen-activated protein kinase kinase 3 [K04432; EC 2.7.12.2]
  MAP2K6 (107510279): dual specificity mitogen-activated protein kinase kinase 6 isoform X1 [K04433; EC 2.7.12.2]
  MAPK14 (107497883): mitogen-activated protein kinase 14 isoform X1 [K04441; EC 2.7.11.24]
  MAPK13 (107497895): mitogen-activated protein kinase 13 [K04441; EC 2.7.11.24]
  MAPK12 (107500264): mitogen-activated protein kinase 12 isoform X1 [K04441; EC 2.7.11.24]
  MAPK11 (107500274): mitogen-activated protein kinase 11 isoform X4 [K04441; EC 2.7.11.24]
  CEBPB (107510338): CCAAT/enhancer-binding protein beta [K10048]
  MAP3K5 (107521291): mitogen-activated protein kinase kinase kinase 5 isoform X1 [K04426; EC 2.7.11.25]
  MAP3K14 (107508165): mitogen-activated protein kinase kinase kinase 14 [K04466; EC 2.7.11.25]
  IKBKG (107499585): NF-kappa-B essential modulator isoform X1 [K07210]
  IKBKB (107501353): inhibitor of nuclear factor kappa-B kinase subunit beta isoform X1 [K07209; EC 2.7.11.10]
  CHUK (107499756): inhibitor of nuclear factor kappa-B kinase subunit alpha isoform X1 [K04467; EC 2.7.11.10]
  NFKBIA (107514416): NF-kappa-B inhibitor alpha [K04734]
  RELA (107497522): transcription factor p65 [K04735]
  NFKB1 (107517900): nuclear factor NF-kappa-B p105 subunit isoform X1 [K02580]
  MAP3K8 (107518939): mitogen-activated protein kinase kinase kinase 8 [K04415; EC 2.7.11.25]
  MAP2K1 (107508942): dual specificity mitogen-activated protein kinase kinase 1 isoform X1 [K04368; EC 2.7.12.2]
  MAPK3 (107515836): mitogen-activated protein kinase 3 isoform X1 [K04371; EC 2.7.11.24]
  MAPK1 (107497830): mitogen-activated protein kinase 1 [K04371; EC 2.7.11.24]
  RPS6KA5 (107515442): ribosomal protein S6 kinase alpha-5 isoform X1 [K04445; EC 2.7.11.1]
  RPS6KA4 (107497110): ribosomal protein S6 kinase alpha-4 isoform X1 [K16510; EC 2.7.11.1]
  CREB1 (107505169): cyclic AMP-responsive element-binding protein 1 isoform X1 [K05870]
  CREB3L4 (107509179): cyclic AMP-responsive element-binding protein 3-like protein 4 [K09048]
  CREB3 (107502779): cyclic AMP-responsive element-binding protein 3 [K09048]
  CREB3L1 (107511864): cyclic AMP-responsive element-binding protein 3-like protein 1 isoform X1 [K09048]
  CREB3L3 (107510647): cyclic AMP-responsive element-binding protein 3-like protein 3 [K09048]
  CREB3L2 (107499057): cyclic AMP-responsive element-binding protein 3-like protein 2 isoform X2 [K09048]
  ATF2 (107504977): cyclic AMP-dependent transcription factor ATF-2 isoform X1 [K04450]
  ATF4 (107500816): cyclic AMP-dependent transcription factor ATF-4 [K04374]
  CREB5 (107505683): cyclic AMP-responsive element-binding protein 5 isoform X1 [K09047]
  ATF6B (107498439): cyclic AMP-dependent transcription factor ATF-6 beta isoform X1 [K09049]
  RIPK3 (107498016): receptor-interacting serine/threonine-protein kinase 3 isoform X1 [K08847; EC 2.7.11.1]
  FADD (107503382): FAS-associated death domain protein [K02373]
  CASP8 (107503155): caspase-8 isoform X1 [K04398; EC 3.4.22.61]
  CASP10 (107503159): caspase-10 [K04400; EC 3.4.22.63]
  CASP7 (107511708): caspase-7 isoform X1 [K04397; EC 3.4.22.60]
  CASP3 (107510456): caspase-3 [K02187; EC 3.4.22.56]
  MLKL (107510414): mixed lineage kinase domain-like protein isoform X1 [K08849; EC 2.7.11.1]
  PGAM5 (107511554): serine/threonine-protein phosphatase PGAM5, mitochondrial isoform X1 [K15637; EC 3.1.3.16]
  DNM1L (107503287): dynamin-1-like protein [K17065; EC 3.6.5.5]
  107498426: dynamin-1-like protein [K17065; EC 3.6.5.5]
  CYLD (107512242): ubiquitin carboxyl-terminal hydrolase CYLD [K08601; EC 3.4.19.12]
  XIAP (107497750): LOW QUALITY PROTEIN: E3 ubiquitin-protein ligase XIAP [K04725; EC 2.3.2.27]
  107519955: C-C motif chemokine 2 [K14624]
  CCL5 (107499426): C-C motif chemokine 5 [K12499]
  CCL20 (107515105): C-C motif chemokine 20 isoform X1 [K14625]
  107515315: growth-regulated protein homolog gamma [K05505]
  107515316: growth-regulated protein homolog gamma [K05505]
  CXCL10 (107516366): C-X-C motif chemokine 10 [K12671]
  CX3CL1 (107514151): fractalkine isoform X1 [K05508]
  CSF1 (107516132): macrophage colony-stimulating factor 1 isoform X1 [K05453]
  CSF2 (107497048): granulocyte-macrophage colony-stimulating factor [K05427]
  FAS (107502212): tumor necrosis factor receptor superfamily member 6 isoform X1 [K04390]
  IL18R1 (107498106): interleukin-18 receptor 1 isoform X1 [K05173]
  JAG1 (107507103): protein jagged-1 isoform X1 [K06052]
  IL1B (107514900): interleukin-1 beta isoform X1 [K04519]
  IL6 (107518120): interleukin-6 isoform X2 [K05405]
  IL15 (107499262): interleukin-15 isoform X1 [K05433]
  LIF (107505402): leukemia inhibitory factor isoform X1 [K05419]
  LTA (107498474): lymphotoxin-alpha isoform X1 [K05468]
  BCL3 (107505699): B-cell lymphoma 3 protein [K09258]
  SOCS3 (107510063): suppressor of cytokine signaling 3 [K04696]
  TNFAIP3 (107505426): tumor necrosis factor alpha-induced protein 3 isoform X1 [K11859; EC 3.4.19.12]
  TRAF1 (107516329): TNF receptor-associated factor 1 [K03172]
  JUNB (107519412): transcription factor jun-B [K09028]
  107504635: stromelysin-1-like [K01394; EC 3.4.24.17]
  MMP9 (107514536): matrix metalloproteinase-9 [K01403; EC 3.4.24.35]
  MMP14 (107498042): matrix metalloproteinase-14 [K07763; EC 3.4.24.80]
  EDN1 (107515476): endothelin-1 [K16366]
  VEGFC (107521392): vascular endothelial growth factor C [K05449]
  VEGFD (107497293): vascular endothelial growth factor D [K05449]
  NOD2 (107512244): nucleotide-binding oligomerization domain-containing protein 2 isoform X1 [K10165]
  ICAM1 (107515099): intercellular adhesion molecule 1 isoform X1 [K06490]
  SELE (107512764): E-selectin [K06494]
  VCAM1 (107504388): vascular cell adhesion protein 1 [K06527]
  PTGS2 (107521616): prostaglandin G/H synthase 2 [K11987; EC 1.14.99.1]
  TNFRSF1B (107513133): tumor necrosis factor receptor superfamily member 1B [K05141]
  TRAF3 (107521368): TNF receptor-associated factor 3 isoform X1 [K03174]
  PIK3CD (107520152): phosphatidylinositol 4,5-bisphosphate 3-kinase catalytic subunit delta isoform isoform X1 [K00922; EC 2.7.1.153]
  PIK3CA (107517828): phosphatidylinositol 4,5-bisphosphate 3-kinase catalytic subunit alpha isoform [K00922; EC 2.7.1.153]
  PIK3CB (107513958): phosphatidylinositol 4,5-bisphosphate 3-kinase catalytic subunit beta isoform isoform X1 [K00922; EC 2.7.1.153]
  PIK3R2 (107521668): phosphatidylinositol 3-kinase regulatory subunit beta isoform X1 [K02649]
  107517899: phosphoinositide-3-kinase regulatory subunit alpha/beta/delta [K02649]
  PIK3R1 (107498704): phosphatidylinositol 3-kinase regulatory subunit alpha isoform X1 [K02649]
  AKT3 (107513978): RAC-gamma serine/threonine-protein kinase isoform X1 [K04456; EC 2.7.11.1]
  AKT2 (107521783): RAC-beta serine/threonine-protein kinase isoform X1 [K04456; EC 2.7.11.1]
  AKT1 (107498395): RAC-alpha serine/threonine-protein kinase [K04456; EC 2.7.11.1]
  DAB2IP (107516304): disabled homolog 2-interacting protein [K19901]
  IRF1 (107497039): interferon regulatory factor 1 [K09444]
  IFNB1 (107518589): interferon beta [K05415]

Name of this pathway: TNF signaling pathway - Rousettus aegyptiacus (Egyptian rousette)
KEGG pathway ray04668
Class: Environmental Information Processing > Signal transduction

Tumor necrosis factor (TNF), as a critical cytokine, can induce a wide range of intracellular signal pathways including apoptosis and cell survival as well as inflammation and immunity. Activated TNF is assembled to a homotrimer and binds to its receptors (TNFR1, TNFR2) resulting in the trimerization of TNFR1 or TNFR2. TNFR1 is expressed by nearly all cells and is the major receptor for TNF (also called TNF-alpha). In contrast, TNFR2 is expressed in limited cells such as CD4 and CD8 T lymphocytes, endothelial cells, microglia, oligodendrocytes, neuron subtypes, cardiac myocytes, thymocytes and human mesenchymal stem cells. It is the receptor for both TNF and LTA (also called TNF-beta). Upon binding of the ligand, TNFR mediates the association of some adaptor proteins such as TRADD or TRAF2, which in turn initiate recruitment of signal transducers. TNFR1 signaling induces activation of many genes, primarily controlled by two distinct pathways, NF-kappa B pathway and the MAPK cascade, or apoptosis and necroptosis. TNFR2 signaling activates NF-kappa B pathway including PI3K-dependent NF-kappa B pathway and JNK pathway leading to survival.

Related pathways
  MAPK signaling pathway; NF-kappa B signaling pathway; Ubiquitin mediated proteolysis; PI3K-Akt signaling pathway; Apoptosis
